L-glutamate degradation via mesaconate pathway in Desulfosporosinus acididurans

Class: Amino-acid degradation. Proteins placed by automatic annotation (unreviewed entries).

Sub-pathway: acetate and pyruvate from L-glutamate
Step 1 of 4: methylaspartate mutase (EC 5.4.99.1). Genes: mamA (DEAC_c37640, A0A0J1FLH5), glmE (DEAC_c37620, A0A0J1FMY1)
  (2S,3S)-3-methyl-L-aspartate = L-glutamate [RHEA:12857]
Step 2 of 4: methylaspartate ammonia-lyase (EC 4.3.1.2). Genes: DEAC_c37610 (A0A0J1FLT2)
  (2S,3S)-3-methyl-L-aspartate = mesaconate + NH4(+) [RHEA:12829]
